EMBL GEMs Prochlorococcus marinus str MIT 9211 MIT9211: Nitrogen metabolism
Organism: Prochlorococcus marinus str MIT 9211 MIT9211
5 reactions and 3 genes.
The model file names no subsystems; reactions are grouped by the subsystem or pathway that their identifiers have in BiGG, VMH, KEGG or MetaCyc, so a group may be only a fragment of its pathway.

1. Allantoinase (ALLTN), EC 3.5.2.5
   Allantoin + H2O → Allantoate + H+  (cytosol)

2. L-glutamate ferredoxin oxidoreductase (GLMS_syn), EC 1.4.7.1
   2-Oxoglutarate + L-Glutamine + 2 H+ + 2 Reduced ferredoxin → 2 L-Glutamate + 2 Oxidized ferredoxin  (cytosol)
   Genes: WP_086934918.1

3. GLYCL 2 (GLYCL_2), EC 2.1.2.10
   CO2 + 5,10-Methylenetetrahydrofolate + NADH + Ammonium → Glycine + NAD+ + 5,6,7,8-Tetrahydrofolate  (cytosol)
   Genes: WP_041391279.1

4. Nitrite Reductase (Menaquinole-8, periplasm) (NTRIR4pp)
   3 Menaquinol 8 [cytosol] + 2 H+ [periplasm] + Nitrite [periplasm] → 3 Menaquinone 8 [cytosol] + 2 H2O [periplasm] + Ammonium [periplasm]

5. Ureidoglycolate hydrolase (UGLYCH), EC 3.5.3.19
   2 H+ + H2O + (-)-Ureidoglycolate → CO2 + Glyoxylate + 2 Ammonium  (cytosol)
   Genes: WP_041391128.1